RNA degradation - Ornithinimicrobium faecis
KEGG pathway ofa03018
Organism: Ornithinimicrobium faecis (Prokaryotes > Bacteria > Actinomycetota > Ornithinimicrobium)
Projected from a reference pathway through KEGG orthologs, so not all of it need apply to this organism.
Class: Genetic Information Processing > Folding, sorting and degradation

[Genes]
- NF556_03360: RNA degradosome polyphosphate kinase [K00937; EC 2.7.4.1]
- NF556_14885: polyribonucleotide nucleotidyltransferase [K00962; EC 2.7.7.8]
- eno (NF556_17805): (GenBank) phosphopyruvate hydratase [K01689; EC 4.2.1.11]
- rho (NF556_17365): transcription termination factor Rho [K03628]
- NF556_05815: RecQ family ATP-dependent DNA helicase [K03654; EC 5.6.2.4]
- dnaK (NF556_19340): molecular chaperone DnaK [K04043]
- groL (NF556_03740): (GenBank) chaperonin GroEL [K04077; EC 5.6.1.7]
- groL (NF556_14460): (GenBank) chaperonin GroEL [K04077; EC 5.6.1.7]
- NF556_12930: Rne/Rng family ribonuclease [K08300; EC 3.1.26.12]
- ppk2 (NF556_12745): (GenBank) polyphosphate kinase 2 [K22468; EC 2.7.4.34]
